Organism: Rattus norvegicus (translated from human by orthology)
Evidence: text mining, prediction, high-throughput screens or automatic expansion of pathway diagrams; not curated as such by hand

Text-mined or predicted regulation:
1. Nr2c2 induces transcription of [this gene product] [ExTRI; PMID 23229544]
2. Transcription factors without a cited paper, each regulates transcription of [this gene product]: A0A8I5ZMQ8, Egr1, Fos, Foxa1, Hnf4a, Tfap2c [PAZAR, DoRothEA confidence D]; A6JL80, Creb3l1 [ReMap, DoRothEA confidence D]

Target: Dusp14
Identifier: A1EC97